# Pyruvate metabolism - Embiotoca jacksoni (black perch)
KEGG pathway eja00620
Organism: Embiotoca jacksoni (black perch) (Eukaryotes > Animals > Fishes > other Teleostei)
Genes are placed on KEGG's reference pathway by orthology. The organism may not use every step.
Class: Metabolism > Carbohydrate metabolism

Pyruvate oxidation, pyruvate => acetyl-CoA (module M00307, complete in this genome)
Step 1: Pyruvate + Thiamin diphosphate => 2-(alpha-Hydroxyethyl)thiamine diphosphate. Pyruvate + Thiamin diphosphate <=> 2-(alpha-Hydroxyethyl)thiamine diphosphate + CO2 (R00014, EC 1.2.4.1). Catalysed by pyruvate dehydrogenase E1 component subunit alpha: pdha1b (138193862), pdha1a (138196450); pyruvate dehydrogenase E1 component subunit beta: pdhb (138198901).
Step 2: 2-(alpha-Hydroxyethyl)thiamine diphosphate + Enzyme N6-(lipoyl)lysine <=> [Dihydrolipoyllysine-residue acetyltransferase] S-acetyldihydrolipoyllysine + Thiamin diphosphate (R03270, EC 1.2.4.1). Catalysed by pyruvate dehydrogenase E1 component subunit alpha: pdha1b, pdha1a; pyruvate dehydrogenase E1 component subunit beta: pdhb.
Step 3: [Dihydrolipoyllysine-residue acetyltransferase] S-acetyldihydrolipoyllysine <=> Acetyl-CoA + Enzyme N6-(dihydrolipoyl)lysine. Acetyl-CoA + Enzyme N6-(dihydrolipoyl)lysine <=> CoA + [Dihydrolipoyllysine-residue acetyltransferase] S-acetyldihydrolipoyllysine (R02569, EC 2.3.1.12). Catalysed by pyruvate dehydrogenase E2 component (dihydrolipoyllysine-residue acetyltransferase): dlat (138196420).
  Alternative to steps 1-3: Pyruvate => Acetyl-CoA. Pyruvate + CoA + NAD+ <=> Acetyl-CoA + CO2 + NADH + H+ (R00209, EC 1.2.1.104). Catalysed by pyruvate dehydrogenase E1 component subunit alpha: pdha1b, pdha1a; pyruvate dehydrogenase E1 component subunit beta: pdhb; dihydrolipoyl dehydrogenase: dldh (138206194); pyruvate dehydrogenase E2 component (dihydrolipoyllysine-residue acetyltransferase): dlat.
Step 4: Enzyme N6-(dihydrolipoyl)lysine <=> Enzyme N6-(lipoyl)lysine. Enzyme N6-(dihydrolipoyl)lysine + NAD+ <=> Enzyme N6-(lipoyl)lysine + NADH + H+ (R07618, EC 1.8.1.4). Catalysed by dihydrolipoyl dehydrogenase: dldh.

Further reactions
  (S)-Malate <=> Pyruvate + CO2. (S)-Malate + NADP+ <=> Pyruvate + CO2 + NADPH + H+ (R00216, EC 1.1.1.40). Catalysed by malate dehydrogenase (oxaloacetate-decarboxylating)(NADP+): me1 (138194561), me3 (138201015).
  Oxaloacetate <=> (S)-Malate. (S)-Malate + NAD+ <=> Oxaloacetate + NADH + H+ (R00342, EC 1.1.1.37). Catalysed by malate dehydrogenase: mdh1ab (138195128), 138208880; malate dehydrogenase: mdh2 (138194493).
  Phosphoenolpyruvate => Pyruvate. ATP + Pyruvate <=> ADP + Phosphoenolpyruvate (R00200, EC 2.7.1.40). Catalysed by pyruvate kinase: pklr (138194167), pkmb (138206361), pkma (138212802).
  Acetyl phosphate => Acetate. Acetyl phosphate + H2O <=> Acetate + Orthophosphate (R00317, EC 3.6.1.7). Catalysed by acylphosphatase: acyp1 (138199859), 138215176.
  Acetate <=> Acetyl adenylate. ATP + Acetate <=> Diphosphate + Acetyl adenylate (R00316, EC 6.2.1.1). Catalysed by acetyl-CoA synthetase: acss2 (138193612), 138193819, acss2l (138203195), 138215190.
  Acetyl adenylate <=> Acetyl-CoA. Acetyl adenylate + CoA <=> AMP + Acetyl-CoA (R00236, EC 6.2.1.1). Catalysed by acetyl-CoA synthetase: acss2, 138193819, acss2l, 138215190.
  Acetyl-CoA => Acetoacetyl-CoA. 2 Acetyl-CoA <=> CoA + Acetoacetyl-CoA (R00238, EC 2.3.1.9). Catalysed by acetyl-CoA C-acetyltransferase: acat1 (138196742), acat2 (138203355).
  (S)-Malate <=> Pyruvate. (S)-Malate + NAD+ <=> Pyruvate + CO2 + NADH + H+ (R00214, EC 1.1.1.38). Catalysed by malate dehydrogenase (oxaloacetate-decarboxylating): me2 (138215998).
  Pyruvate => Oxaloacetate. ATP + Pyruvate + HCO3- <=> ADP + Orthophosphate + Oxaloacetate (R00344, EC 6.4.1.1). Catalysed by pyruvate carboxylase: pcxb (138204139).
  Acetyl-CoA => Malonyl-CoA. ATP + Acetyl-CoA + HCO3- <=> ADP + Orthophosphate + Malonyl-CoA (R00742, EC 6.4.1.2). Catalysed by acetyl-CoA carboxylase / biotin carboxylase 2: acacb (138191731); acetyl-CoA carboxylase / biotin carboxylase 1: acaca (138196606).
  (R)-Lactate => Pyruvate. (R)-Lactate + 2 Ferricytochrome c <=> Pyruvate + 2 Ferrocytochrome c + 2 H+ (R00197, EC 1.1.2.4). Catalysed by D-lactate dehydrogenase (cytochrome): ldhd (138206479).
  Phosphoenolpyruvate => Pyruvate. Nucleoside triphosphate + Pyruvate <=> NDP + Phosphoenolpyruvate (R02320, EC 2.7.1.40). Catalysed by pyruvate kinase: pklr, pkmb, pkma.
  Oxaloacetate <=> Phosphoenolpyruvate. GTP + Oxaloacetate <=> GDP + Phosphoenolpyruvate + CO2 (R00431, EC 4.1.1.32). Catalysed by phosphoenolpyruvate carboxykinase (GTP): 138199170, 138199172, 138199180, 138199198, pck2 (138199388), pck1 (138210467).
  Oxaloacetate <=> Phosphoenolpyruvate. ITP + Oxaloacetate <=> IDP + Phosphoenolpyruvate + CO2 (R00726, EC 4.1.1.32). Catalysed by phosphoenolpyruvate carboxykinase (GTP): 138199170, 138199172, 138199180, 138199198, pck2, pck1.
  (S)-Malate <=> Fumarate. (S)-Malate <=> Fumarate + H2O (R01082, EC 4.2.1.2). Catalysed by fumarate hydratase, class II: fh (138198775).
  (S)-Lactate <=> Pyruvate. (S)-Lactate + NAD+ <=> Pyruvate + NADH + H+ (R00703, EC 1.1.1.27). Catalysed by L-lactate dehydrogenase: ldhba (138202415), ldhbb (138206259), ldha (138206735).
  Ethanol <=> Acetaldehyde. Ethanol + NADP+ <=> Acetaldehyde + NADPH + H+ (R00746, EC 1.1.1.2). Catalysed by alcohol dehydrogenase (NADP+): akr1a1a (138191752), akr1a1b (138199077).
  Acetaldehyde <=> Acetate. Acetaldehyde + NAD+ + H2O <=> Acetate + NADH + H+ (R00710, EC 1.2.1.3). Catalysed by aldehyde dehydrogenase (NAD+): aldh3a2b (138196263), aldh16a1 (138198419), 138208541, 138208543, 138211883; aldehyde dehydrogenase family 9 member A1: aldh9a1a.1 (138199063), aldh9a1b (138207389); aldehyde dehydrogenase family 7 member A1: aldh7a1 (138198564).
  Ethanol <=> Acetaldehyde. Ethanol + NAD+ <=> Acetaldehyde + NADH + H+ (R00754, EC 1.1.1.1). Catalysed by S-(hydroxymethyl)glutathione dehydrogenase / alcohol dehydrogenase: 138211323, 138211489, 138212574, 138212575, 138212577, 138212588.
  (R)-S-Lactoylglutathione => (R)-Lactate. (R)-S-Lactoylglutathione + H2O <=> Glutathione + (R)-Lactate (R01736, EC 3.1.2.6). Catalysed by hydroxyacylglutathione hydrolase: 138194763.
  (R)-Lactaldehyde <=> Methylglyoxal. (R)-Lactaldehyde + NAD+ <=> Methylglyoxal + NADH + H+ (R02527, EC 1.1.1.79). Catalysed by glyoxylate/hydroxypyruvate reductase: grhprb (138209341), grhpra (138211650).
  (R)-S-Lactoylglutathione <=> Methylglyoxal. (R)-S-Lactoylglutathione <=> Glutathione + Methylglyoxal (R02530, EC 4.4.1.5). Catalysed by lactoylglutathione lyase: 138212256, 138213328.

Other genes on the map
  fahd2a (138215940): (RefSeq) fumarylacetoacetate hydrolase domain-containing protein 2A isoform X1 [K29029; EC 5.3.2.2]

Modules complete in this genome
  Pyruvate oxidation, pyruvate => acetyl-CoA (M00307)
